Isopentenyl diphosphate biosynthesis via DXP pathway in Rubripirellula lacrimiformis

Class: Isoprenoid biosynthesis. Proteins placed by automatic annotation (unreviewed entries).

Sub-pathway: isopentenyl diphosphate from 1-deoxy-D-xylulose 5-phosphate
Step 1 of 6: 1-deoxy-D-xylulose-5-phosphate reductoisomerase (EC 1.1.1.267). Genes: dxr (K227x_63210, A0A517NL75)
  2-C-methyl-D-erythritol 4-phosphate + NADP(+) = 1-deoxy-D-xylulose 5-phosphate + NADPH + H(+) [RHEA:13717]
Step 2 of 6: 2-C-methyl-D-erythritol 4-phosphate cytidylyltransferase (EC 2.7.7.60). Genes: ispD (K227x_45600, A0A517NG96)
  2-C-methyl-D-erythritol 4-phosphate + CTP + H(+) = 4-CDP-2-C-methyl-D-erythritol + diphosphate [RHEA:13429]
Step 3 of 6: 4-(cytidine 5'-diphospho)-2-C-methyl-D-erythritol kinase (EC 2.7.1.148). Genes: ispE (K227x_28110, A0A517NBB9)
  4-CDP-2-C-methyl-D-erythritol + ATP = 4-CDP-2-C-methyl-D-erythritol 2-phosphate + ADP + H(+) [RHEA:18437]
Step 4 of 6: 2-C-methyl-D-erythritol 2,4-cyclodiphosphate synthase (EC 4.6.1.12). Genes: ispF (K227x_11360, A0A517N6Y6)
  4-CDP-2-C-methyl-D-erythritol 2-phosphate = 2-C-methyl-D-erythritol 2,4-cyclic diphosphate + CMP [RHEA:23864]
Step 5 of 6: (E)-4-hydroxy-3-methylbut-2-enyl-diphosphate synthase (flavodoxin) (EC 1.17.7.3). Genes: ispG (K227x_37500, A0A517NDZ7)
  (2E)-4-hydroxy-3-methylbut-2-enyl diphosphate + oxidized [flavodoxin] + H2O + 2 H(+) = 2-C-methyl-D-erythritol 2,4-cyclic diphosphate + reduced [flavodoxin] [RHEA:43604]
Step 6 of 6: 4-hydroxy-3-methylbut-2-enyl diphosphate reductase (EC 1.17.7.4). Genes: ispH (K227x_09790, A0A517N658)
  dimethylallyl diphosphate + 2 oxidized [2Fe-2S]-[ferredoxin] + H2O = (2E)-4-hydroxy-3-methylbut-2-enyl diphosphate + 2 reduced [2Fe-2S]-[ferredoxin] + 2 H(+) [RHEA:24825]
  isopentenyl diphosphate + 2 oxidized [2Fe-2S]-[ferredoxin] + H2O = (2E)-4-hydroxy-3-methylbut-2-enyl diphosphate + 2 reduced [2Fe-2S]-[ferredoxin] + 2 H(+) [RHEA:24488]
